Organism: Zea mays
Source: MapMan bin assignment (MapMan store resource 537)

Genes assigned to this bin (2):
- Zm00001d017005
- Zm00001d032227

MapMan bin: Vesicle trafficking > exocytic trafficking > exocytosis regulation > regulatory protein (NERD1)
Identifier: 22.4.2.3
Parent bin: Vesicle trafficking > exocytic trafficking > exocytosis regulation
